Glycine, serine, alanine, and threonine metabolism in Saccharopolyspora spinosa NRRL 18395
Subsystem of EMBL GEMs Saccharopolyspora spinosa NRRL 18395, a genome-scale metabolic model of Saccharopolyspora spinosa NRRL 18395. It holds 4 reactions and 3 genes.
The model file names no subsystems; reactions are grouped by the subsystem or pathway that their identifiers have in BiGG, VMH, KEGG or MetaCyc, so a group may be only a fragment of its pathway.

1. Glycine C acetyltransferase  irreversible (GLYATi), EC 2.3.1.37
   L-2-Amino-3-oxobutanoate + CoA => Acetyl-CoA + Glycine  (cytosol)
   Genes: WP_010304869.1

2. HSDx, EC 1.1.1.3
   L-Homoserine + NAD+ <=> L-Aspartate 4-semialdehyde + H+ + NADH  (cytosol)
   Genes: WP_010305197.1

3. L-allo-Threonine Aldolase (THRA2i), EC 4.1.2.5
   L-Allo-threonine => Acetaldehyde + Glycine  (cytosol)
   Genes: WP_010312747.1

4. Threonine aldolase (THRAi), EC 4.1.2.5
   L-Threonine => Acetaldehyde + Glycine  (cytosol)
   Genes: WP_010312747.1

Genes: WP_010304869.1, WP_010305197.1, WP_010312747.1